# Fructose and mannose metabolism - Cotesia typhae
KEGG pathway ctyp00051
Organism: Cotesia typhae (Eukaryotes > Animals > Insects > Hymenoptera)
The steps and any description are KEGG's general ones. This genome's genes are matched to them by orthology.
Only part of this genome's gene assignments is listed here.
Class: Metabolism > Carbohydrate metabolism

GDP-Man biosynthesis, Man => GDP-Man (module M01015, complete in this genome):
Step 1: D-Mannose => D-Mannose 6-phosphate. ATP + D-Mannose <=> ADP + D-Mannose 6-phosphate (R01326, EC 2.7.1.1). Catalysed by hexokinase: 141530643, Hex-a (141533410).
Step 2: D-Mannose 6-phosphate <=> D-Mannose 1-phosphate (R01818, EC 5.4.2.8). Catalysed by phosphomannomutase: Pmm2 (141527274).
Step 3: D-Mannose 1-phosphate => GDP-mannose. GTP + D-Mannose 1-phosphate <=> Diphosphate + GDP-mannose (R00885, EC 2.7.7.13). Catalysed by mannose-1-phosphate guanylyltransferase: Gmppa (141527877), Gmppb (141530449).

GDP-L-Fuc biosynthesis, GDP-Man => GDP-L-Fuc (module M01016, complete in this genome):
Step 1: GDP-mannose => GDP-4-dehydro-6-deoxy-D-mannose. GDP-mannose <=> GDP-4-dehydro-6-deoxy-D-mannose + H2O (R00888, EC 4.2.1.47). Catalysed by GDPmannose 4,6-dehydratase: Gmd (141538223).
Step 2: GDP-4-dehydro-6-deoxy-D-mannose => GDP-L-fucose. GDP-L-fucose + NADP+ <=> GDP-4-dehydro-6-deoxy-D-mannose + NADPH + H+ (R05692, EC 1.1.1.271). Catalysed by GDP-L-fucose synthase: Gmer (141534296).

Further reactions:
  D-Fructose 6-phosphate <=> D-Mannose 6-phosphate. D-Mannose 6-phosphate <=> D-Fructose 6-phosphate (R00772, EC 5.3.1.8). Catalysed by mannose-6-phosphate isomerase: Mpi (141535127).
  D-Fructose => D-Fructose 6-phosphate. ATP + D-Fructose <=> ADP + D-Fructose 6-phosphate (R00760, EC 2.7.1.1). Catalysed by hexokinase: 141530643, Hex-a.
  D-Fructose 6-phosphate => D-Fructose 1,6-bisphosphate. ATP + D-Fructose 6-phosphate <=> ADP + D-Fructose 1,6-bisphosphate (R00756, EC 2.7.1.11). Catalysed by 6-phosphofructokinase 1: Pfk (141525081).
  D-Fructose 1,6-bisphosphate => D-Fructose 6-phosphate. D-Fructose 1,6-bisphosphate + H2O <=> D-Fructose 6-phosphate + Orthophosphate (R00762, EC 3.1.3.11). Catalysed by fructose-1,6-bisphosphatase I: Fbp (141524576).
  D-Fructose 1,6-bisphosphate <=> D-Glyceraldehyde 3-phosphate. D-Fructose 1,6-bisphosphate <=> Glycerone phosphate + D-Glyceraldehyde 3-phosphate (R01068, EC 4.1.2.13). Catalysed by fructose-bisphosphate aldolase, class I: Ald1 (141525189).
  D-Glyceraldehyde 3-phosphate <=> Glycerone phosphate (R01015, EC 5.3.1.1). Catalysed by triosephosphate isomerase (TIM): Tpi (141526375).
  beta-D-Fructose 2,6-bisphosphate => D-Fructose 6-phosphate. beta-D-Fructose 2,6-bisphosphate + H2O <=> D-Fructose 6-phosphate + Orthophosphate (R00763, EC 3.1.3.46). Catalysed by 6-phosphofructo-2-kinase / fructose-2,6-biphosphatase 2: Pfrx (141529461).
  D-Fructose => D-Fructose 1-phosphate. ATP + D-Fructose <=> ADP + D-Fructose 1-phosphate (R00866, EC 2.7.1.3). Catalysed by ketohexokinase: 141534824.
  D-Fructose 1-phosphate <=> Glycerone phosphate + D-Glyceraldehyde (R02568, EC 4.1.2.13). Catalysed by fructose-bisphosphate aldolase, class I: Ald1.
  D-Sorbitol <=> D-Fructose. D-Sorbitol + NAD+ <=> D-Fructose + NADH + H+ (R00875, EC 1.1.1.14). Catalysed by L-iditol 2-dehydrogenase: 141532892.
  D-Sorbitol <=> alpha-D-Glucose. D-Sorbitol + NADP+ <=> alpha-D-Glucose + NADPH + H+ (R01787, EC 1.1.1.21). Catalysed by aldehyde reductase: 141528864, 141528865.
  L-Fuconate => 2-Dehydro-3-deoxy-L-fuconate. L-Fuconate <=> 2-Dehydro-3-deoxy-L-fuconate + H2O (R03688, EC 4.2.1.68). Catalysed by L-fuconate dehydratase: 141535659.

Modules complete in this genome:
  GDP-L-Fuc biosynthesis, GDP-Man => GDP-L-Fuc (M01016)
  GDP-Man biosynthesis, Man => GDP-Man (M01015)
  GDP-Man biosynthesis, Fru-6P => GDP-Man (M01000)
